Pathway: Pyrimidine metabolism - Polymorphum gilvum
KEGG pathway pgv00240
Organism: Polymorphum gilvum (Prokaryotes > Bacteria > Alphaproteobacteria > Polymorphum)
The steps and any description are KEGG's general ones. This genome's genes are matched to them by orthology.
Class: Metabolism > Nucleotide metabolism

Pyrimidine degradation, uracil => beta-alanine, thymine => 3-aminoisobutanoate (module M00046, complete in this genome):
1) Uracil <=> 5,6-Dihydrouracil. 5,6-Dihydrouracil + NAD+ <=> Uracil + NADH + H+ (R00977, EC 1.3.1.1). Catalysed by dihydropyrimidine dehydrogenase (NAD+) subunit PreT: SL003B_0744; dihydropyrimidine dehydrogenase (NAD+) subunit PreA: SL003B_0743.
2) 5,6-Dihydrouracil <=> 3-Ureidopropionate. 5,6-Dihydrouracil + H2O <=> 3-Ureidopropionate (R02269, EC 3.5.2.2). Catalysed by dihydropyrimidinase: hydA (SL003B_2293).
3) 3-Ureidopropionate => beta-Alanine. 3-Ureidopropionate + H2O <=> beta-Alanine + CO2 + Ammonia (R00905, EC 3.5.1.6). Catalysed by beta-ureidopropionase / N-carbamoyl-L-amino-acid hydrolase: SL003B_2291.
4) New starting compound: Thymine <=> (R)-5,6-Dihydrothymine. (R)-5,6-Dihydrothymine + NAD+ <=> Thymine + NADH + H+ (R11026, EC 1.3.1.1). Catalysed by dihydropyrimidine dehydrogenase (NAD+) subunit PreT: SL003B_0744; dihydropyrimidine dehydrogenase (NAD+) subunit PreA: SL003B_0743.
5) (R)-5,6-Dihydrothymine <=> (R)-3-Ureidoisobutyrate. (R)-5,6-Dihydrothymine + H2O <=> (R)-3-Ureidoisobutyrate (R03055, EC 3.5.2.2). Catalysed by dihydropyrimidinase: hydA.
6) (R)-3-Ureidoisobutyrate => (R)-3-Amino-2-methylpropanoate. (R)-3-Ureidoisobutyrate + H2O <=> (R)-3-Amino-2-methylpropanoate + CO2 + Ammonia (R04666, EC 3.5.1.6). Catalysed by beta-ureidopropionase / N-carbamoyl-L-amino-acid hydrolase: SL003B_2291.

Pyrimidine deoxyribonucleotide biosynthesis, UDP => dTTP (module M00938, complete in this genome):
1) UDP => dUDP. dUDP + Thioredoxin disulfide + H2O <=> Thioredoxin + UDP (R02018, EC 1.17.4.1). Catalysed by ribonucleoside-diphosphate reductase alpha chain: nrdE (SL003B_1449), SL003B_2369, SL003B_2370; ribonucleoside-diphosphate reductase beta chain: nrdF (SL003B_1448).
2) dUDP <=> dUTP. ATP + dUDP <=> ADP + dUTP (R02331, EC 2.7.4.6). Catalysed by nucleoside-diphosphate kinase: ndk (SL003B_2387).
3) dUTP => dUMP. dUTP + H2O <=> dUMP + Diphosphate (R02100, EC 3.6.1.23). Catalysed by dUTP diphosphatase: SL003B_0044.
4) dUMP => dTMP. dUMP + 5,10-Methylenetetrahydrofolate <=> Dihydrofolate + dTMP (R02101, EC 2.1.1.45). Catalysed by thymidylate synthase: thyA (SL003B_1370).
5) dTMP => dTDP. ATP + dTMP <=> ADP + dTDP (R02094, EC 2.7.4.9). Catalysed by dTMP kinase: tmk (SL003B_2280).
6) dTDP <=> dTTP. ATP + dTDP <=> ADP + dTTP (R02093, EC 2.7.4.6). Catalysed by nucleoside-diphosphate kinase: ndk.

Pyrimidine ribonucleotide biosynthesis, UMP => UDP/UTP,CDP/CTP (module M00052, complete in this genome):
1) UMP <=> UDP. ATP + UMP <=> ADP + UDP (R00158, EC 2.7.4.22). Catalysed by uridylate kinase: pyrH (SL003B_2095).
2) UDP <=> UTP. ATP + UDP <=> ADP + UTP (R00156, EC 2.7.4.6). Catalysed by nucleoside-diphosphate kinase: ndk.
3) UTP => CTP. ATP + UTP + Ammonia <=> ADP + Orthophosphate + CTP (R00571, EC 6.3.4.2). Catalysed by CTP synthase: pyrG (SL003B_2188). Alternatively: ATP + UTP + L-Glutamine + H2O <=> ADP + Orthophosphate + CTP + L-Glutamate (R00573, EC 6.3.4.2). Catalysed by CTP synthase: pyrG.
4) CTP <=> CDP. ATP + CDP <=> ADP + CTP (R00570, EC 2.7.4.6). Catalysed by nucleoside-diphosphate kinase: ndk.

Deoxyribonucleotide biosynthesis, ADP/GDP/CDP/UDP => dATP/dGTP/dCTP/dUTP (module M00053, complete in this genome):
1) ADP => dADP. dADP + Thioredoxin disulfide + H2O <=> Thioredoxin + ADP (R02017, EC 1.17.4.1). Catalysed by ribonucleoside-diphosphate reductase alpha chain: nrdE, SL003B_2369, SL003B_2370; ribonucleoside-diphosphate reductase beta chain: nrdF.
2) dADP => dATP. ATP + dADP <=> ADP + dATP (R01137, EC 2.7.4.6). Catalysed by nucleoside-diphosphate kinase: ndk.
3) New starting compound: GDP => dGDP. dGDP + Thioredoxin disulfide + H2O <=> GDP + Thioredoxin (R02019, EC 1.17.4.1). Catalysed by ribonucleoside-diphosphate reductase alpha chain: nrdE, SL003B_2369, SL003B_2370; ribonucleoside-diphosphate reductase beta chain: nrdF.
4) dGDP => dGTP. ATP + dGDP <=> ADP + dGTP (R01857, EC 2.7.4.6). Catalysed by nucleoside-diphosphate kinase: ndk.
5) New starting compound: CDP => dCDP. dCDP + Thioredoxin disulfide + H2O <=> Thioredoxin + CDP (R02024, EC 1.17.4.1). Catalysed by ribonucleoside-diphosphate reductase alpha chain: nrdE, SL003B_2369, SL003B_2370; ribonucleoside-diphosphate reductase beta chain: nrdF.
6) dCDP <=> dCTP. ATP + dCDP <=> ADP + dCTP (R02326, EC 2.7.4.6). Catalysed by nucleoside-diphosphate kinase: ndk.
7) New starting compound: UDP => dUDP. Reaction R02018 (nrdE, SL003B_2369, SL003B_2370, nrdF), as in step 1 of module M00938.
8) dUDP <=> dUTP. Reaction R02331 (ndk), as in step 2 of module M00938.

De novo pyrimidine biosynthesis, glutamine (+ PRPP) => UMP (module M00051, partly present):
1) L-Glutamine => Carbamoyl phosphate. 2 ATP + L-Glutamine + HCO3- + H2O <=> 2 ADP + Orthophosphate + L-Glutamate + Carbamoyl phosphate (R00575, EC 6.3.5.5). Catalysed by carbamoyl-phosphate synthase large subunit: carB (SL003B_1259); carbamoyl-phosphate synthase small subunit: SL003B_1263.
2) Carbamoyl phosphate => N-Carbamoyl-L-aspartate. Carbamoyl phosphate + L-Aspartate <=> Orthophosphate + N-Carbamoyl-L-aspartate (R01397, EC 2.1.3.2). Catalysed by aspartate carbamoyltransferase catalytic subunit: pyrB (SL003B_1850).
3) N-Carbamoyl-L-aspartate <=> (S)-Dihydroorotate. (S)-Dihydroorotate + H2O <=> N-Carbamoyl-L-aspartate (R01993, EC 3.5.2.3). Catalysed by dihydroorotase: SL003B_3330, SL003B_1849.
4) (S)-Dihydroorotate <=> Orotate. (S)-Dihydroorotate + Quinone <=> Orotate + Hydroquinone (R01868, EC 1.3.5.2). Catalysed by dihydroorotate dehydrogenase: pyrD (SL003B_3263).
5) Orotate + 5-Phospho-alpha-D-ribose 1-diphosphate <=> Orotidine 5'-phosphate. Orotidine 5'-phosphate + Diphosphate <=> Orotate + 5-Phospho-alpha-D-ribose 1-diphosphate (R01870, EC 2.4.2.10). Catalysed by orotate phosphoribosyltransferase: pyrE (SL003B_1898).
6) Orotidine 5'-phosphate => UMP. Orotidine 5'-phosphate <=> UMP + CO2 (R00965, EC 4.1.1.23). Catalysed by orotidine-5'-phosphate decarboxylase: pyrF (SL003B_0007).

Further reactions:
* Uracil => (Z)-3-Ureidoacrylate peracid. Uracil + Reduced FMN + Oxygen <=> (Z)-3-Ureidoacrylate peracid + FMN (R09936, EC 1.14.99.46). Catalysed by flavin reductase: SL003B_1596.
* (Z)-3-Ureidoacrylate peracid => (Z)-3-Peroxyaminoacrylate. (Z)-3-Ureidoacrylate peracid + H2O <=> (Z)-3-Peroxyaminoacrylate + Carbamate (R09947, EC 3.5.1.110). Catalysed by ureidoacrylate peracid hydrolase: SL003B_3828, SL003B_3138.
* Uracil => UMP. UMP + Diphosphate <=> Uracil + 5-Phospho-alpha-D-ribose 1-diphosphate (R00966, EC 2.4.2.9). Catalysed by uracil phosphoribosyltransferase: upp (SL003B_3680).
* UMP => Uridine. UMP + H2O <=> Uridine + Orthophosphate (R00963, EC 3.1.3.5). Catalysed by 5'/3'-nucleotidase: surE (SL003B_2199); 5'-nucleotidase / UDP-sugar diphosphatase: SL003B_3098.
* Uracil <=> Pseudouridine 5'-phosphate. Uracil + D-Ribose 5-phosphate <=> Pseudouridine 5'-phosphate + H2O (R01055, EC 4.2.1.70). Catalysed by pseudouridylate synthase: SL003B_1558.
* dUMP => dUDP. ATP + dUMP <=> ADP + dUDP (R02098, EC 2.7.4.9). Catalysed by dTMP kinase: tmk.
* dUMP => Deoxyuridine. dUMP + H2O <=> Deoxyuridine + Orthophosphate (R02102, EC 3.1.3.5, 3.1.3.89). Catalysed by 5'/3'-nucleotidase: surE; 5'-nucleotidase: SL003B_3332; 5'-nucleotidase / UDP-sugar diphosphatase: SL003B_3098.
* Deoxyuridine => dUMP. ATP + Deoxyuridine <=> ADP + dUMP (R02099, EC 2.7.1.21). Catalysed by thymidine kinase: SL003B_1212.
* Deoxyuridine <=> Uracil. Deoxyuridine + Orthophosphate <=> Uracil + 2-Deoxy-D-ribose 1-phosphate (R02484, EC 2.4.2.4). Catalysed by thymidine phosphorylase: deoA (SL003B_3685).
* dTMP => Thymidine. dTMP + H2O <=> Thymidine + Orthophosphate (R01569, EC 3.1.3.5, 3.1.3.89). Catalysed by 5'/3'-nucleotidase: surE; 5'-nucleotidase: SL003B_3332; 5'-nucleotidase / UDP-sugar diphosphatase: SL003B_3098.
* Thymidine => dTMP. ATP + Thymidine <=> ADP + dTMP (R01567, EC 2.7.1.21). Catalysed by thymidine kinase: SL003B_1212.
* Thymidine <=> Thymine + 2-Deoxy-D-ribose 1-phosphate. Thymidine + Orthophosphate <=> Thymine + 2-Deoxy-D-ribose 1-phosphate (R01570, EC 2.4.2.4). Catalysed by thymidine phosphorylase: deoA.
* dTTP => dTMP. dTTP + H2O <=> dTMP + Diphosphate (R11323, EC 3.6.1.9, 3.6.1.-). Catalysed by nucleoside triphosphate diphosphatase: mazG (SL003B_2297); nucleoside triphosphate pyrophosphatase: SL003B_0070, SL003B_3100.
* Ureidoacrylate => Aminoacrylate + Carbamate. Ureidoacrylate + H2O <=> Aminoacrylate + Carbamate (R09980, EC 3.5.1.110). Catalysed by ureidoacrylate peracid hydrolase: SL003B_3828, SL003B_3138.
* UTP => UMP. UTP + H2O <=> UMP + Diphosphate (R00662, EC 3.6.1.9, 3.6.1.-). Catalysed by nucleoside triphosphate diphosphatase: mazG; nucleoside triphosphate pyrophosphatase: SL003B_0070, SL003B_3100.
* CTP => CMP. CTP + H2O <=> CMP + Diphosphate (R00515, EC 3.6.1.9, 3.6.1.-). Catalysed by nucleoside triphosphate diphosphatase: mazG; nucleoside triphosphate pyrophosphatase: SL003B_0070, SL003B_3100.
* Cytosine => Uracil. Cytosine + H2O <=> Uracil + Ammonia (R00974, EC 3.5.4.1). Catalysed by cytosine/creatinine deaminase: SL003B_0794, SL003B_2461.
* CMP => Cytidine. CMP + H2O <=> Cytidine + Orthophosphate (R00511, EC 3.1.3.5). Catalysed by 5'/3'-nucleotidase: surE; 5'-nucleotidase / UDP-sugar diphosphatase: SL003B_3098.
* CMP <=> CDP. ATP + CMP <=> ADP + CDP (R00512, EC 2.7.4.25). Catalysed by CMP/dCMP kinase: cmk (SL003B_4185).
* dCMP => Deoxycytidine. dCMP + H2O <=> Deoxycytidine + Orthophosphate (R01664, EC 3.1.3.5, 3.1.3.89). Catalysed by 5'/3'-nucleotidase: surE; 5'-nucleotidase: SL003B_3332; 5'-nucleotidase / UDP-sugar diphosphatase: SL003B_3098.
* dCMP <=> dCDP. ATP + dCMP <=> ADP + dCDP (R01665, EC 2.7.4.25). Catalysed by CMP/dCMP kinase: cmk.
* 2'-Deoxy-5-hydroxymethylcytidine-5'-diphosphate => 2'-Deoxy-5-hydroxymethylcytidine-5'-triphosphate. 2'-Deoxy-5-hydroxymethylcytidine-5'-diphosphate + ATP <=> 2'-Deoxy-5-hydroxymethylcytidine-5'-triphosphate + ADP (R00139, EC 2.7.4.6). Catalysed by nucleoside-diphosphate kinase: ndk.
* Deoxycytidine => Deoxyuridine. Deoxycytidine + H2O <=> Deoxyuridine + Ammonia (R02485, EC 3.5.4.5). Catalysed by cytidine deaminase: SL003B_3688.
* dCTP => dUTP. dCTP + H2O <=> dUTP + Ammonia (R02325, EC 3.5.4.13). Catalysed by dCTP deaminase: dcd (SL003B_3254).
* Cytidine => Uridine. Cytidine + H2O <=> Uridine + Ammonia (R01878, EC 3.5.4.5). Catalysed by cytidine deaminase: SL003B_3688.
* 5-Methylcytosine => Thymine. 5-Methylcytosine + H2O <=> Thymine + Ammonia (R01411, EC 3.5.4.1). Catalysed by cytosine/creatinine deaminase: SL003B_0794, SL003B_2461.
* 2',3'-Cyclic UMP => 3'-UMP. 2',3'-Cyclic UMP + H2O <=> 3'-UMP (R03538, EC 3.1.4.16). Catalysed by 2',3'-cyclic-nucleotide 2'-phosphodiesterase: SL003B_0913.
* 3'-UMP => Uridine. 3'-UMP + H2O <=> Uridine + Orthophosphate (R01877, EC 3.1.3.6). Catalysed by 5'/3'-nucleotidase: surE.
* 2',3'-Cyclic CMP => 3'-CMP. 2',3'-Cyclic CMP + H2O <=> 3'-CMP (R03929, EC 3.1.4.16). Catalysed by 2',3'-cyclic-nucleotide 2'-phosphodiesterase: SL003B_0913.
* 3'-CMP => Cytidine. 3'-CMP + H2O <=> Cytidine + Orthophosphate (R02370, EC 3.1.3.6). Catalysed by 5'/3'-nucleotidase: surE.

Modules complete in this genome:
* Pyrimidine degradation, uracil => beta-alanine, thymine => 3-aminoisobutanoate (M00046)
* Pyrimidine ribonucleotide biosynthesis, UMP => UDP/UTP,CDP/CTP (M00052)
* Deoxyribonucleotide biosynthesis, ADP/GDP/CDP/UDP => dATP/dGTP/dCTP/dUTP (M00053)
* Pyrimidine deoxyribonucleotide biosynthesis, UDP => dTTP (M00938)
